Pyridoxine 5'-phosphate biosynthesis in Paraburkholderia caballeronis

Class: Cofactor biosynthesis. Proteins placed by automatic annotation (unreviewed entries).

Sub-pathway: pyridoxine 5'-phosphate from D-erythrose 4-phosphate
Step 3 of 5: phosphoserine transaminase (EC 2.6.1.52). Genes: serC (SAMN05192542_11585, A0A1H7TIH1), serC (SAMN05192542_12054, A0A1H7UQK3)
  4-(phosphooxy)-L-threonine + 2-oxoglutarate = (R)-3-hydroxy-2-oxo-4-phosphooxybutanoate + L-glutamate [RHEA:16573]
  O-phospho-L-serine + 2-oxoglutarate = 3-phosphooxypyruvate + L-glutamate [RHEA:14329]
Step 4 of 5: 4-hydroxythreonine-4-phosphate dehydrogenase (EC 1.1.1.262). Genes: pdxA (SAMN05192542_107194, A0A1H7PYH4)
  4-(phosphooxy)-L-threonine + NAD(+) = 3-amino-2-oxopropyl phosphate + CO2 + NADH [RHEA:32275]
Step 5 of 5: pyridoxine 5'-phosphate synthase (EC 2.6.99.2). Genes: pdxJ (SAMN05192542_10555, A0A1H7MKD7)
  3-amino-2-oxopropyl phosphate + 1-deoxy-D-xylulose 5-phosphate = pyridoxine 5'-phosphate + phosphate + 2 H2O + H(+) [RHEA:15265]
